L-isoleucine biosynthesis in Mycobacterium numidiamassiliense

Class: Amino-acid biosynthesis. Proteins placed by automatic annotation (unreviewed entries).

Sub-pathway: 2-oxobutanoate from L-threonine
Step 1 of 1: threonine ammonia-lyase (EC 4.3.1.19). Genes: ilvA (MNAB215_5259, A0A2U3PGY6)
  L-threonine = 2-oxobutanoate + NH4(+) [RHEA:22108]

Sub-pathway: L-isoleucine from 2-oxobutanoate
Step 1 of 4: acetolactate synthase (EC 2.2.1.6). Genes: MNAB215_96 (A0A2U3P2D1), MNAB215_97 (A0A2U3P2D8), MNAB215_780 (A0A2U3P4C0), MNAB215_1293 (A0A2U3P5T3), MNAB215_1471 (A0A2U3P6B9), MNAB215_2347 (A0A2U3P8U0), MNAB215_2612 (A0A2U3P9I6), MNAB215_4275 (A0A2U3PE79), MNAB215_4892 (A0A2U3PFY4)
  2 pyruvate + H(+) = (2S)-2-acetolactate + CO2 [RHEA:25249]
Step 2 of 4: ketol-acid reductoisomerase (NADP(+)) (EC 1.1.1.86); ketol-acid reductoisomerase [NAD(P)(+)] (EC 1.1.1.383). Genes: MNAB215_95 (A0A2U3P2E4)
  (2R)-2,3-dihydroxy-3-methylbutanoate + NADP(+) = (2S)-2-acetolactate + NADPH + H(+) [RHEA:22068]
Step 3 of 4: dihydroxy-acid dehydratase (EC 4.2.1.9). Genes: ilvD (MNAB215_1349, A0A2U3P5Z0)
  (2R)-2,3-dihydroxy-3-methylbutanoate = 3-methyl-2-oxobutanoate + H2O [RHEA:24809]
  (2R,3R)-2,3-dihydroxy-3-methylpentanoate = (S)-3-methyl-2-oxopentanoate + H2O [RHEA:27694]
Step 4 of 4: branched-chain-amino-acid transaminase (EC 2.6.1.42). Genes: MNAB215_4388 (A0A2U3PEJ8)
  L-valine + 2-oxoglutarate = 3-methyl-2-oxobutanoate + L-glutamate [RHEA:24813]
  L-leucine + 2-oxoglutarate = 4-methyl-2-oxopentanoate + L-glutamate [RHEA:18321]
  L-isoleucine + 2-oxoglutarate = (S)-3-methyl-2-oxopentanoate + L-glutamate [RHEA:24801]
